Pathway: Lysine degradation - Crocosphaera watsonii
KEGG pathway cwa00310
Organism: Crocosphaera watsonii (Prokaryotes > Bacteria > Cyanobacteriota > Crocosphaera)
Projected from a reference pathway through KEGG orthologs, so not all of it need apply to this organism.
Class: Metabolism > Amino acid metabolism

[Reactions]
* 5-Oxopentanoate <=> Glutarate. 5-Oxopentanoate + NAD+ + H2O <=> Glutarate + NADH + H+ (R02401, EC 1.2.1.20). Catalysed by succinate-semialdehyde dehydrogenase / glutarate-semialdehyde dehydrogenase: CwatDRAFT_0969.
* (S)-2-Hydroxyglutarate => 2-Oxoglutarate. (S)-2-Hydroxyglutarate + Quinone <=> 2-Oxoglutarate + Hydroquinone (R12217, EC 1.1.5.13). Catalysed by (S)-2-hydroxyglutarate dehydrogenase: CwatDRAFT_2611.
* Enzyme N6-(dihydrolipoyl)lysine => Enzyme N6-(lipoyl)lysine. Enzyme N6-(dihydrolipoyl)lysine + NAD+ <=> Enzyme N6-(lipoyl)lysine + NADH + H+ (R07618, EC 1.8.1.4). Catalysed by dihydrolipoyl dehydrogenase: CwatDRAFT_2494.
* 4-Trimethylammoniobutanal => 4-Trimethylammoniobutanoate. 4-Trimethylammoniobutanal + NAD+ + H2O <=> 4-Trimethylammoniobutanoate + NADH + H+ (R03283, EC 1.2.1.3). Catalysed by aldehyde dehydrogenase (NAD+): CwatDRAFT_0842, CwatDRAFT_1032.

[Compounds on the reference map, across all species]
Acetyl-CoA; 2-Oxoglutarate; Glycine; Succinate; L-Lysine; Thiamin diphosphate; Butanoyl-CoA; Acetoacetate; 2-Oxoadipate; Acetoacetyl-CoA; L-Pipecolate; 5-Aminopentanoate; N6-(L-1,3-Dicarboxypropyl)-L-lysine; (S)-2,3,4,5-Tetrahydropyridine-2-carboxylate; Carnitine; Glutarate; Glutaryl-CoA; D-Lysine; Crotonoyl-CoA; L-2-Aminoadipate; 5-Aminopentanamide; (R)-2-Hydroxyglutarate; (3S)-3,6-Diaminohexanoate; (S)-3-Hydroxybutanoyl-CoA; 4-Trimethylammoniobutanal; 4-Trimethylammoniobutanoate; (3S,5S)-3,5-Diaminohexanoate; Procollagen 5-hydroxy-L-lysine; (3S)-3-Hydroxy-N6,N6,N6-trimethyl-L-lysine; Cadaverine; Protein lysine; N6-Acetyl-L-lysine; 5-Acetamidopentanoate; (S)-2-Hydroxyglutarate; 6-Amino-2-oxohexanoate; 5-Oxopentanoate; 5-Phosphooxy-L-lysine; (S)-5-Amino-3-oxohexanoic acid; N6,N6,N6-Trimethyl-L-lysine; D-Lysopine; L-2-Aminoadipate 6-semialdehyde; Delta1-Piperideine-2-carboxylate; 5-(D-Galactosyloxy)-L-lysine-procollagen; (2R,5S)-2,5-Diaminohexanoate; L-3-Aminobutyryl-CoA; Protein N6-methyl-L-lysine; Protein N6,N6-dimethyl-L-lysine; Protein N6,N6,N6-trimethyl-L-lysine; 6-Acetamido-2-oxohexanoate; 2-Amino-5-oxohexanoate; [Dihydrolipoyllysine-residue succinyltransferase] S-glutaryldihydrolipoyllysine; 5-Aminopentanal; Enzyme N6-(lipoyl)lysine; Enzyme N6-(dihydrolipoyl)lysine; L-Hydroxylysine; 4-Carboxy-1-hydroxybutyryl-ThPP

[Related pathways]
* Citrate cycle (TCA cycle); Lysine biosynthesis; Biotin metabolism
